# Scarf1
Organism: Mus musculus (translated from human by orthology)
Identifier: Q5ND28
Protein name: Scavenger receptor class F member 1

Regulation collected from pathway and interaction resources:
Calr (Calreticulin) activates Scarf1 [CellTalkDB, EMBRACE, Fantom5, HPMR, HPRD, Ramilowski2015, Wang, connectomeDB2020, iTALK; PMID 15371419]
Sp1 induces transcription of Scarf1 [ExTRI, NTNU.Curated, RegNetwork, TRED, DoRothEA confidence D; PMID 11978792]
Zfp444 induces transcription of Scarf1 [ExTRI, TRRUST, DoRothEA confidence D; PMID 11978792]
Transcription factors without a cited paper, each regulates transcription of Scarf1: E2f1 [PAZAR, RegNetwork, TRED, DoRothEA confidence A]